# Phototransduction - fly - Syngnathus scovelli (Gulf pipefish)
KEGG pathway sscv04745
Organism: Syngnathus scovelli (Gulf pipefish) (Eukaryotes > Animals > Fishes > other Teleostei)
Projected from a reference pathway through KEGG orthologs, so not all of it need apply to this organism.
Class: Organismal Systems > Sensory system

[Interactions and regulation (reference wiring, genes placed by orthology)]
calml4a group (calml4a, calm3a, calm2a, 125981264 [CALM], 125990163 [CALM]) binds myo3b/myo3a.
myo3b/myo3a binds actb2/125968594 [ACTB_G1].
125979574 [GNAQ]/125981040 [GNAQ]/125994415 [GNAQ] activates plcb1 group (plcb1, plcb2, plcb3, plcb1l, 125990539 [PLCB]).
plcb1 group activates Diacylglycerol and D-myo-Inositol 1,4,5-trisphosphate.
Diacylglycerol activates prkcaa/prkcab.
prkcaa/prkcab activates trpc4b/125982288 [TRPC4] by phosphorylation.
D-myo-Inositol 1,4,5-trisphosphate activates itpr1b/125977844 [ITPR1].
Arachidonate activates trpc4b/125982288 [TRPC4].
Calcium cation activates prkcaa/prkcab.
Calcium cation binds calml4a group.
Calcium cation acts indirectly on trpc4b/125982288 [TRPC4].

[Genes]
grk3 (125979379): beta-adrenergic receptor kinase 2 isoform X1 [K00910; EC 2.7.11.15]
calml4a (125967267): calmodulin-like protein 4a [K02183]
calm3a (125972428): calmodulin 3a (phosphorylase kinase, delta) [K02183]
calm2a (125978384): calmodulin 2a (phosphorylase kinase, delta) [K02183]
125981264: calmodulin-1 [K02183]
125990163: calmodulin-1 [K02183]
prkcaa (125968359): protein kinase C, alpha, a isoform X1 [K02677; EC 2.7.11.13]
prkcab (125983214): protein kinase C alpha type [K02677; EC 2.7.11.13]
camk2d2 (125969501): calcium/calmodulin-dependent protein kinase type II delta 2 chain isoform X1 [K04515; EC 2.7.11.17]
camk2g2 (125978783): calcium/calmodulin-dependent protein kinase type II subunit gamma isoform X1 [K04515; EC 2.7.11.17]
camk2a (125981777): calcium/calmodulin-dependent protein kinase type II subunit alpha isoform X1 [K04515; EC 2.7.11.17]
125991165: calcium/calmodulin-dependent protein kinase type II subunit gamma-like isoform X1 [K04515; EC 2.7.11.17]
camk2b1 (125994048): calcium/calmodulin-dependent protein kinase (CaM kinase) II beta 1 isoform X1 [K04515; EC 2.7.11.17]
125979574: guanine nucleotide-binding protein G(q) subunit alpha [K04634]
125981040: guanine nucleotide-binding protein G(q) subunit alpha isoform X1 [K04634]
125994415: guanine nucleotide-binding protein G(q) subunit alpha [K04634]
itpr1b (125976888): inositol 1,4,5-trisphosphate-gated calcium channel ITPR1 isoform X1 [K04958]
125977844: inositol 1,4,5-trisphosphate-gated calcium channel ITPR1 isoform X1 [K04958]
trpc4b (125972721): transient receptor potential cation channel subfamily C member 4 [K04967]
125982288: transient receptor potential cation channel subfamily C member 4 [K04967]
125968594: actin, cytoplasmic 1 [K05692]
actb2 (125983149): actin, cytoplasmic 2 [K05692]
plcb1 (125978090): 1-phosphatidylinositol 4,5-bisphosphate phosphodiesterase beta-1 [K05858; EC 3.1.4.11]
plcb2 (125981156): 1-phosphatidylinositol 4,5-bisphosphate phosphodiesterase beta-2 isoform X2 [K05858; EC 3.1.4.11]
plcb3 (125990498): 1-phosphatidylinositol 4,5-bisphosphate phosphodiesterase beta-3 isoform X1 [K05858; EC 3.1.4.11]
plcb1l (125990538): 1-phosphatidylinositol 4,5-bisphosphate phosphodiesterase beta-1 isoform X1 [K05858; EC 3.1.4.11]
125990539: 1-phosphatidylinositol 4,5-bisphosphate phosphodiesterase beta-4-like isoform X1 [K05858; EC 3.1.4.11]
myo3b (125973362): myosin-IIIb isoform X1 [K08834; EC 2.7.11.1]
myo3a (125985783): myosin-IIIa isoform X1 [K08834; EC 2.7.11.1]
dagla (125967037): diacylglycerol lipase-alpha isoform X1 [K13806; EC 3.1.1.116]
daglb (125990843): diacylglycerol lipase-beta [K13806; EC 3.1.1.116]
ppef1 (125967143): serine/threonine-protein phosphatase with EF-hands 1 [K13807; EC 3.1.3.16]
ppef2a (125994019): serine/threonine-protein phosphatase with EF-hands 2 [K13807; EC 3.1.3.16]
